# Chlorocyclohexane and chlorobenzene degradation - Enterococcus sp. SB12
KEGG pathway enq00361
Organism: Enterococcus sp. SB12 (Prokaryotes > Bacteria > Bacilli > Enterococcus)
Projected from a reference pathway through KEGG orthologs, so not all of it need apply to this organism.
Only part of this genome's gene assignments is listed here.
Class: Metabolism > Xenobiotics biodegradation and metabolism

Reactions:
  Chloroacetic acid => Glycolate. Chloroacetic acid + H2O <=> Glycolate + Hydrochloric acid (R05287, EC 3.8.1.2). Catalysed by 2-haloacid dehalogenase: RBL01_000840.
